Gut microbiome atlas model msp_1092: Reactions with no subsystem (part 1 of 3)
Organism: unclassified Sutterellaceae (metagenomic species pangenome msp_1092)
451 reactions.

1. Ferrocytochrome-c:hydrogen-peroxide oxidoreductase (rxn00014), EC 1.11.1.5
   H2O2 + 2 H+ + 2 Cytochrome c2+ → 2 H2O + 2 Cytochrome c3+  (cytosol)

2. Triphosphate phosphohydrolase (rxn00106), EC 3.6.1.25, 3.6.1.1
   Phosphate + PPi → H2O + Triphosphate  (cytosol)

3. ATP:polyphosphate phosphotransferase (rxn00104), EC 2.7.4.1
   ADP + H+ + Triphosphate → ATP + PPi  (cytosol)

4. adenylate kinase (Inorganic triphosphate) (rxn10052), EC 2.7.4.3
   AMP + H+ + Triphosphate ⇌ ADP + PPi  (cytosol)

5. (S)-Lactate adenylohydrolase (rxn00135), EC 3.6.1.29
   H2O + P1,P2-Bis(5'-adenosyl) triphosphate ⇌ ADP + AMP  (cytosol)

6. Adenosine 3',5'-bisphosphate 3'(2')-phosphohydrolase (rxn00137), EC 3.1.3.7
   H2O + Adenosine 3-5-bisphosphate → Phosphate + AMP + H+  (cytosol)

7. S-Adenosyl-L-homocysteine aminohydrolase (rxn00142), EC 3.5.4.28
   NH3 + S-Inosyl-L-homocysteine → H2O + S-Adenosyl-homocysteine + H+  (cytosol)

8. S-Adenosyl-L-methionine:uroporphyrin-III C-methyltransferase (rxn02776), EC 2.1.1.107
   2 S-Adenosyl-L-methionine + 2 H+ + Uroporphyrin III ⇌ 2 S-Adenosyl-homocysteine + Sirohydrochlorin  (cytosol)

9. uroporphyrinogen methyltransferase (rxn09557), EC 2.1.1.107
   2 S-Adenosyl-L-methionine + UroporphyrinogenIII ⇌ 2 S-Adenosyl-homocysteine + 4 H+ + Sirohydrochlorin  (cytosol)

10. sirohydrochlorin ferrochelatase (rxn12221)
   Fe2+ + Sirohydrochlorin ⇌ 2 H+ + Siroheme  (cytosol)

11. Biomass_Bacteria
   54.613 H2O + 59.98 ATP + 0.001787 NAD + 4.5e-05 NADH + 0.000335 NADPH + 0.000112 NADP + 0.000168 CoA + 0.01128 NH3 + 0.000223 FAD + 0.000223 Pyridoxal phosphate + 0.000223 S-Adenosyl-L-methionine + 0.000279 Acetyl-CoA + 0.2557 L-Glutamate + 0.000223 Heme + 0.003008 Mn2+ + 0.5953 Glycine + 0.003008 Zn2+ + 0.4991 L-Alanine + 0.2091 GTP + 0.3334 L-Lysine + 0.2342 L-Aspartate + 0.000223 GSH + 0.00376 Sulfate + 0.2874 L-Arginine + 0.1298 CTP + 0.2557 L-Glutamine + 0.2097 L-Serine + 0.000223 TPP + 0.003008 Cu2+ + 0.1493 L-Methionine + 0.1401 UTP + 0.004512 Ca2+ + 0.05523 L-Tryptophan + 0.18 L-Phenylalanine + 0.134 L-Tyrosine + 3.1e-05 Malonyl-CoA + 9.8e-05 Succinyl-CoA + 0.08899 L-Cysteine + 0.000223 Tetrahydrofolate + 0.004512 Cl- + 0.4378 L-Leucine + 0.02481 dATP + 0.03327 Putrescine + 0.0921 L-Histidine + 0.000223 5-10-Methylenetetrahydrofolate + 0.2148 L-Proline + 0.2342 L-Asparagine + 0.003008 Co2+ + 0.4119 L-Valine + 0.2465 L-Threonine + 0.000223 10-Formyltetrahydrofolate + 0.000223 Chorismate + 0.000223 Riboflavin + 0.02561 dGTP + 0.007519 Mg + 0.006744 Spermidine + 0.2823 L-Isoleucine + 0.000223 5-Methyltetrahydrofolate + 0.02561 dCTP + 0.02481 TTP + 0.000223 Siroheme + 5.5e-05 Bactoprenyl diphosphate + 0.006767 Fe2+ + 0.006767 fe3 + 0.001345 two linked disacharide tripeptide murein units (uncrosslinked, middle of chain) + 0.000605 two disacharide linked murein units, tripeptide crosslinked tetrapeptide (A2pm->D-ala) (middle of chain) + 0.005381 two linked disacharide tetrapeptide murein units (uncrosslinked, middle of chain) + 0.005448 two disacharide linked murein units, tetrapeptide corsslinked tetrapeptide (A2pm->D-ala) (middle of chain) + 0.000673 three disacharide linked murein units (tetrapeptide crosslinked tetrapeptide (A2pm->D-ala) & tetrapeptide corsslinked tetrapeptide (A2pm->D-ala)) (middle of chain) → 59.81 ADP + 58.8062 Phosphate + 0.7498 PPi + 59.81 H+ + Biomass  (cytosol)

12. Acetamide amidohydrolase (rxn00231), EC 3.5.1.4
   H2O + Acetamide → NH3 + Acetate  (cytosol)

13. O-Acetylhomoserine succinate-lyase (adding cysteine) (rxn03382), EC 2.5.1.48
   Selenocysteine + O-Acetylhomoserine ⇌ Acetate + H+ + Selenocystathionine  (cytosol)

14. ATP:D-fructose 6-phosphotransferase (rxn00547), EC 2.7.1.1, 2.7.1.4
   ATP + D-Fructose → ADP + D-fructose-6-phosphate  (cytosol)

15. D-Glucose-6-phosphate ketol-isomerase (rxn00558), EC 5.3.1.9
   D-glucose-6-phosphate ⇌ D-fructose-6-phosphate  (cytosol)

16. Glycerophosphodiester glycerophosphohydrolase (rxn00622), EC 3.1.4.46
   H2O + Glycerophosphodiester → Alcohol + Glycerol-3-phosphate  (cytosol)

17. thiol-containing-reductant:hydroperoxide oxidoreductase (rxn12013), EC 1.11.1.15
   H2O + Alcohol + R-S-S-R → 2 RSH + ROOH  (cytosol)

18. thiol-containing-reductant:hydroperoxide oxidoreductase (rxn07199), EC 1.11.1.15
   2 RSH + ROOH ⇌ H2O + ROH + R-S-S-R  (cytosol)

19. Phosphatidylglycerol synthase (n-C12:0) (rxn09108), EC 2.7.8.5
   Glycerol-3-phosphate + CDP-1,2-didodecanoylglycerol ⇌ CMP + Phosphatidylglycerophosphate didodecanoyl  (cytosol)

20. phosphatidylglycerol phosphate phosphatase (n-C14:0) (rxn09101), EC 3.1.3.27
   H2O + Phosphatidylglycerophosphate didodecanoyl → Phosphate + H+ + Phosphatidylglycerol didodecanoyl  (cytosol)

21. Phosphatidylglycerol synthase (n-C14:0) (rxn09109), EC 2.7.8.5
   Glycerol-3-phosphate + CDP-1,2-ditetradecanoylglycerol ⇌ CMP + Phosphatidylglycerophosphate ditetradecanoyl  (cytosol)

22. phosphatidylglycerol phosphate phosphatase (n-C14:0) (rxn09102), EC 3.1.3.27
   H2O + Phosphatidylglycerophosphate ditetradecanoyl → Phosphate + H+ + Phosphatidylglycerol ditetradecanoyl  (cytosol)

23. Phosphatidylglycerol synthase (n-C14:1) (rxn09110), EC 2.7.8.5
   Glycerol-3-phosphate + CDP-1,2-ditetradec-7-enoylglycerol ⇌ CMP + Phosphatidylglycerophosphate ditetradec-7-enoyl  (cytosol)

24. phosphatidylglycerol phosphate phosphatase (n-C14:1) (rxn09103), EC 3.1.3.27
   H2O + Phosphatidylglycerophosphate ditetradec-7-enoyl → Phosphate + H+ + Phosphatidylglycerol ditetradec-7-enoyl  (cytosol)

25. Phosphatidylglycerol synthase (n-C16:0) (rxn09111), EC 2.7.8.5
   Glycerol-3-phosphate + CDP-1,2-dihexadecanoylglycerol → CMP + Phosphatidylglycerophosphate dihexadecanoyl  (cytosol)

26. phosphatidylglycerol phosphate phosphatase (n-C16:0) (rxn09104), EC 3.1.3.27
   H2O + Phosphatidylglycerophosphate dihexadecanoyl → Phosphate + H+ + Phosphatidylglycerol dihexadecanoyl  (cytosol)

27. Phosphatidylglycerol synthase (n-C16:1) (rxn09112), EC 2.7.8.5
   Glycerol-3-phosphate + CDP-1,2-dihexadec-9-enoylglycerol ⇌ CMP + Phosphatidylglycerophosphate dihexadec-9-enoyl  (cytosol)

28. phosphatidylglycerol phosphate phosphatase (n-C16:1) (rxn09105), EC 3.1.3.27
   H2O + Phosphatidylglycerophosphate dihexadec-9-enoyl → Phosphate + H+ + Phosphatidylglycerol dihexadec-9-enoyl  (cytosol)

29. Phosphatidylglycerol synthase (n-C18:0) (rxn09113), EC 2.7.8.5
   Glycerol-3-phosphate + CDP-1,2-dioctadecanoylglycerol ⇌ CMP + Phosphatidylglycerophosphate dioctadecanoyl  (cytosol)

30. phosphatidylglycerol phosphate phosphatase (n-C18:0) (rxn09106), EC 3.1.3.27
   H2O + Phosphatidylglycerophosphate dioctadecanoyl → Phosphate + H+ + Phosphatidylglycerol dioctadecanoyl  (cytosol)

31. Phosphatidylglycerol synthase (n-C18:1) (rxn09114), EC 2.7.8.5
   Glycerol-3-phosphate + CDP-1,2-dioctadec-11-enoylglycerol ⇌ CMP + Phosphatidylglycerophosphate dioctadec-11-enoyl  (cytosol)

32. phosphatidylglycerol phosphate phosphatase (n-C18:1) (rxn09107), EC 3.1.3.27
   H2O + Phosphatidylglycerophosphate dioctadec-11-enoyl → Phosphate + H+ + Phosphatidylglycerol dioctadec-11-enoyl  (cytosol)

33. isoheptadecanoyl-CDPdiacylglycerol:sn-glycerol-3-phosphate 3-phosphatidyltransferase (rxn10259), EC 2.7.8.5
   Glycerol-3-phosphate + CDP-1,2-diisoheptadecanoylglycerol → CMP + Diisoheptadecanoylphosphatidylglycerophosphate  (cytosol)

34. isoheptadecanoyl-Phosphatidylglycerophosphate phosphohydrolase (rxn10265), EC 3.1.3.27
   H2O + Diisoheptadecanoylphosphatidylglycerophosphate → Phosphate + H+ + Diisoheptadecanoylphosphatidylglycerol  (cytosol)

35. anteisoheptadecanoyl-CDPdiacylglycerol:sn-glycerol-3-phosphate 3-phosphatidyltransferase (rxn10260), EC 2.7.8.5
   Glycerol-3-phosphate + CDP-1,2-dianteisoheptadecanoylglycerol → CMP + Dianteisoheptadecanoylphosphatidylglycerophosphate  (cytosol)

36. anteisoheptadecanoyl-Phosphatidylglycerophosphate phosphohydrolase (rxn10266), EC 3.1.3.27
   H2O + Dianteisoheptadecanoylphosphatidylglycerophosphate → Phosphate + H+ + Dianteisoheptadecanoylphosphatidylglycerol  (cytosol)

37. isotetradecanoyl-CDPdiacylglycerol:sn-glycerol-3-phosphate 3-phosphatidyltransferase (rxn10261), EC 2.7.8.5
   Glycerol-3-phosphate + CDP-1,2-diisotetradecanoylglycerol → CMP + Diisotetradecanoylphosphatidylglycerophosphate  (cytosol)

38. isotetradecanoyl-Phosphatidylglycerophosphate phosphohydrolase (rxn10267), EC 3.1.3.27
   H2O + Diisotetradecanoylphosphatidylglycerophosphate → Phosphate + H+ + Diisotetradecanoylphosphatidylglycerol  (cytosol)

39. isopentadecanoyl-CDPdiacylglycerol:sn-glycerol-3-phosphate 3-phosphatidyltransferase (rxn10262), EC 2.7.8.5
   Glycerol-3-phosphate + CDP-1,2-diisopentadecanoylglycerol → CMP + Diisopentadecanoylphosphatidylglycerophosphate  (cytosol)

40. isopentadecanoyl-Phosphatidylglycerophosphate phosphohydrolase (rxn10268), EC 3.1.3.27
   H2O + Diisopentadecanoylphosphatidylglycerophosphate → Phosphate + H+ + Diisopentadecanoylphosphatidylglycerol  (cytosol)

41. anteisopentadecanoyl-CDPdiacylglycerol:sn-glycerol-3-phosphate 3-phosphatidyltransferase (rxn10263), EC 2.7.8.5
   Glycerol-3-phosphate + CDP-1,2-dianteisopentadecanoylglycerol → CMP + Dianteisopentadecanoylphosphatidylglycerophosphate  (cytosol)

42. anteisopentadecanoyl-Phosphatidylglycerophosphate phosphohydrolase (rxn10269), EC 3.1.3.27
   H2O + Dianteisopentadecanoylphosphatidylglycerophosphate → Phosphate + H+ + Dianteisopentadecanoylphosphatidylglycerol  (cytosol)

43. isohexadecanoyl-CDPdiacylglycerol:sn-glycerol-3-phosphate 3-phosphatidyltransferase (rxn10264), EC 2.7.8.5
   Glycerol-3-phosphate + CDP-1,2-diisohexadecanoylglycerol → CMP + Diisohexadecanoylphosphatidylglycerophosphate  (cytosol)

44. isohexadecanoyl-Phosphatidylglycerophosphate phosphohydrolase (rxn10270), EC 3.1.3.27
   H2O + Diisohexadecanoylphosphatidylglycerophosphate → Phosphate + H+ + Diisohexadecanoylphosphatidylglycerol  (cytosol)

45. Glycerone phosphate phosphohydrolase (alkaline optimum) (rxn00743), EC 3.1.3.1
   H2O + Glycerone-phosphate → Phosphate + H+ + Glycerone  (cytosol)

46. Dethiobiotin:sulfur sulfurtransferase (rxn00796), EC 2.8.1.6
   2 S + Dethiobiotin → BIOT + H2S  (cytosol)

47. Biotin:apo-[acetyl-CoA:carbondioxide ligase (ADP-forming)] ligase (rxn06726), EC 6.3.4.15
   ATP + H+ + BIOT + Apo-[acetyl-CoA carboxylase] → PPi + AMP + Holo-[acetyl-CoA carboxylase]  (cytosol)

48. D-Galactose:NAD+ 1-oxidoreductase (rxn00809), EC 1.1.1.21
   NADH + Dulcose → NAD + 3 H+ + Galactose  (cytosol)

49. D-Galactose:NADP+ 1-oxidoreductase (rxn00811), EC 1.1.1.21
   NADPH + Dulcose → NADP + 3 H+ + Galactose  (cytosol)

50. sn-Glycero-3-phospho-1-inositol glycerophosphohydrolase (rxn00889), EC 3.1.4.44, 3.1.4.46
   H2O + sn-glycero-3-Phospho-1-inositol → Glycerol-3-phosphate + L-Inositol  (cytosol)

51. Cystathionine L-homocysteine-lyase (deaminating) (rxn00950), EC 4.4.1.8
   H2O + Cystathionine ⇌ NH3 + Pyruvate + Homocysteine  (cytosol)

52. rxn05938, EC 1.2.7.1
   CoA + Pyruvate + Oxidizedferredoxin → CO2 + Acetyl-CoA + H+ + Reducedferredoxin  (cytosol)

53. Acetyl-CoA:kanamycin-B N6'-acetyltransferase (rxn01379), EC 2.3.1.82
   Acetyl-CoA + Bekanamycin → CoA + H+ + N6'-Acetylkanamycin-B  (cytosol)

54. Acetyl-CoA:chloramphenicol O3-acetyltransferase (rxn02199), EC 2.3.1.28
   Acetyl-CoA + Chloramphenicol → CoA + Chloramphenicol 3-acetate  (cytosol)

55. KAS8 (rxn05291), EC 2.3.1.41
   14 NADPH + Acetyl-CoA + 20 H+ + 7 Malonyl-CoA → 6 H2O + 14 NADP + 8 CoA + 7 CO2 + Palmitate  (cytosol)

56. b-ketoacyl synthetase (n-C14:0) (rxn05744), EC 2.3.1.41
   12 NADPH + Acetyl-CoA + 17 H+ + 6 Malonyl-CoA → 5 H2O + 12 NADP + 7 CoA + 6 CO2 + Myristic acid  (cytosol)

57. Acetyl-CoA:carbon-dioxide ligase (ADP-forming) (rxn06673), EC 6.4.1.2
   Acetyl-CoA + Carboxybiotin-carboxyl-carrier protein → Malonyl-CoA + Holo-[carboxylase]  (cytosol)

58. KAS1 (rxn05274), EC 2.3.1.41
   10 NADPH + 14 H+ + 5 Malonyl-CoA + Isobutyryl-CoA → 4 H2O + 10 NADP + 6 CoA + 5 CO2 + fa1  (cytosol)

59. FACOAL140(ISO) (rxn05247), EC 6.2.1.3
   ATP + CoA + H+ + fa1 → PPi + AMP + fa1coa  (cytosol)

60. isotetradecanoyl-1-acylglycerol-3-phosphate O-acyltransferase (rxn10216), EC 2.3.1.51
   fa1coa + 1-isotetradecanoyl-sn-glycerol 3-phosphate → CoA + 1,2-diisotetradecanoyl-sn-glycerol 3-phosphate  (cytosol)

61. isotetradecanoyl-phosphatidate cytidylyltransferase (rxn10222), EC 2.7.7.41
   CTP + 1,2-diisotetradecanoyl-sn-glycerol 3-phosphate ⇌ PPi + CDP-1,2-diisotetradecanoylglycerol  (cytosol)

62. isotetradecanoyl-CDPdiacylglycerol-serine O-phosphatidyltransferase (rxn10228), EC 2.7.8.8
   L-Serine + CDP-1,2-diisotetradecanoylglycerol → CMP + H+ + Diisotetradecanoylphosphatidylserine  (cytosol)

63. fatty-acid--CoA ligase (Iso-C14:0) (rxn10404), EC 6.2.1.3
   ATP + CoA + H+ + fa1 → PPi + AMP + Iso-C14:0 CoA  (cytosol)

64. KAS11 (rxn05275), EC 2.3.1.41
   12 NADPH + 17 H+ + 6 Malonyl-CoA + Isovaleryl-CoA → 5 H2O + 12 NADP + 7 CoA + 6 CO2 + fa11  (cytosol)

65. FACOAL170(ISO) (rxn05252), EC 6.2.1.3
   ATP + CoA + H+ + fa11 → PPi + AMP + fa11coa  (cytosol)

66. isoheptadecanoyl-1-acylglycerol-3-phosphate O-acyltransferase (rxn10214), EC 2.3.1.51
   fa11coa + 1-isoheptadecanoyl-sn-glycerol 3-phosphate → CoA + 1,2-diisoheptadecanoyl-sn-glycerol 3-phosphate  (cytosol)

67. isoheptadecanoyl-phosphatidate cytidylyltransferase (rxn10220), EC 2.7.7.41
   CTP + 1,2-diisoheptadecanoyl-sn-glycerol 3-phosphate ⇌ PPi + CDP-1,2-diisoheptadecanoylglycerol  (cytosol)

68. isoheptadecanoyl-CDPdiacylglycerol-serine O-phosphatidyltransferase (rxn10226), EC 2.7.8.8
   L-Serine + CDP-1,2-diisoheptadecanoylglycerol → CMP + H+ + Diisoheptadecanoylphosphatidylserine  (cytosol)

69. fatty-acid--CoA ligase (Iso-C17:0) (rxn10409), EC 6.2.1.3
   ATP + CoA + H+ + fa11 → PPi + AMP + Iso-C17:0 CoA  (cytosol)

70. KAS12 (rxn05276), EC 2.3.1.41
   12 NADPH + 17 H+ + 6 Malonyl-CoA + 2-Methylbutyryl-CoA → 5 H2O + 12 NADP + 7 CoA + 6 CO2 + fa12  (cytosol)

71. FACOAL170(anteiso) (rxn05251), EC 6.2.1.3
   ATP + CoA + H+ + fa12 → PPi + AMP + fa12coa  (cytosol)

72. anteisoheptadecanoyl-1-acylglycerol-3-phosphate O-acyltransferase (rxn10215), EC 2.3.1.51
   fa12coa + 1-anteisoheptadecanoyl-sn-glycerol 3-phosphate → CoA + 1,2-dianteisoheptadecanoyl-sn-glycerol 3-phosphate  (cytosol)

73. anteisoheptadecanoyl-phosphatidate cytidylyltransferase (rxn10221), EC 2.7.7.41
   CTP + 1,2-dianteisoheptadecanoyl-sn-glycerol 3-phosphate ⇌ PPi + CDP-1,2-dianteisoheptadecanoylglycerol  (cytosol)

74. anteisoheptadecanoyl-CDPdiacylglycerol-serine O-phosphatidyltransferase (rxn10227), EC 2.7.8.8
   L-Serine + CDP-1,2-dianteisoheptadecanoylglycerol → CMP + H+ + Dianteisoheptadecanoylphosphatidylserine  (cytosol)

75. fatty-acid--CoA ligase (anteiso-C17:0) (rxn10408), EC 6.2.1.3
   ATP + CoA + H+ + fa12 → PPi + AMP + Anteiso-C17:0 CoA  (cytosol)

76. KAS3 (rxn05278), EC 2.3.1.41
   10 NADPH + 14 H+ + 5 Malonyl-CoA + Isovaleryl-CoA → 4 H2O + 10 NADP + 6 CoA + 5 CO2 + fa3  (cytosol)

77. FACOAL150(ISO) (rxn05249), EC 6.2.1.3
   ATP + CoA + H+ + fa3 → PPi + AMP + fa3coa  (cytosol)

78. isopentadecanoyl-1-acylglycerol-3-phosphate O-acyltransferase (rxn10217), EC 2.3.1.51
   fa3coa + 1-isopentadecanoyl-sn-glycerol 3-phosphate → CoA + 1,2-diisopentadecanoyl-sn-glycerol 3-phosphate  (cytosol)

79. isopentadecanoyl-phosphatidate cytidylyltransferase (rxn10223), EC 2.7.7.41
   CTP + 1,2-diisopentadecanoyl-sn-glycerol 3-phosphate ⇌ PPi + CDP-1,2-diisopentadecanoylglycerol  (cytosol)

80. isopentadecanoyl-CDPdiacylglycerol-serine O-phosphatidyltransferase (rxn10229), EC 2.7.8.8
   L-Serine + CDP-1,2-diisopentadecanoylglycerol → CMP + H+ + Diisopentadecanoylphosphatidylserine  (cytosol)

81. fatty-acid--CoA ligase (Iso-C15:0) (rxn10406), EC 6.2.1.3
   ATP + CoA + H+ + fa3 → PPi + AMP + Iso-C15:0 CoA  (cytosol)

82. KAS4 (rxn05279), EC 2.3.1.41
   10 NADPH + 14 H+ + 5 Malonyl-CoA + 2-Methylbutyryl-CoA → 4 H2O + 10 NADP + 6 CoA + 5 CO2 + fa4  (cytosol)

83. FACOAL150(anteiso) (rxn05248), EC 6.2.1.3
   ATP + CoA + H+ + fa4 → PPi + AMP + fa4coa  (cytosol)

84. anteisopentadecanoyl-1-acylglycerol-3-phosphate O-acyltransferase (rxn10218), EC 2.3.1.51
   fa4coa + 1-anteisopentadecanoyl-sn-glycerol 3-phosphate → CoA + 1,2-dianteisopentadecanoyl-sn-glycerol 3-phosphate  (cytosol)

85. anteisopentadecanoyl-phosphatidate cytidylyltransferase (rxn10224), EC 2.7.7.41
   CTP + 1,2-dianteisopentadecanoyl-sn-glycerol 3-phosphate ⇌ PPi + CDP-1,2-dianteisopentadecanoylglycerol  (cytosol)

86. anteisopentadecanoyl-CDPdiacylglycerol-serine O-phosphatidyltransferase (rxn10230), EC 2.7.8.8
   L-Serine + CDP-1,2-dianteisopentadecanoylglycerol → CMP + H+ + Dianteisopentadecanoylphosphatidylserine  (cytosol)

87. fatty-acid--CoA ligase (anteiso-C15:0) (rxn10405), EC 6.2.1.3
   ATP + CoA + H+ + fa4 → PPi + AMP + Anteiso-C15:0 CoA  (cytosol)

88. KAS6 (rxn05280), EC 2.3.1.41
   12 NADPH + 17 H+ + 6 Malonyl-CoA + Isobutyryl-CoA → 5 H2O + 12 NADP + 7 CoA + 6 CO2 + fa6  (cytosol)

89. FACOAL160(ISO) (rxn05250), EC 6.2.1.3
   ATP + CoA + H+ + fa6 → PPi + AMP + fa6coa  (cytosol)

90. isohexadecanoyl-1-acylglycerol-3-phosphate O-acyltransferase (rxn10219), EC 2.3.1.51
   fa6coa + 1-isohexadecanoyl-sn-glycerol 3-phosphate → CoA + 1,2-diisohexadecanoyl-sn-glycerol 3-phosphate  (cytosol)

91. isohexadecanoyl-phosphatidate cytidylyltransferase (rxn10225), EC 2.7.7.41
   CTP + 1,2-diisohexadecanoyl-sn-glycerol 3-phosphate ⇌ PPi + CDP-1,2-diisohexadecanoylglycerol  (cytosol)

92. isohexadecanoyl-CDPdiacylglycerol-serine O-phosphatidyltransferase (rxn10231), EC 2.7.8.8
   L-Serine + CDP-1,2-diisohexadecanoylglycerol → CMP + H+ + Diisohexadecanoylphosphatidylserine  (cytosol)

93. fatty-acid--CoA ligase (Iso-C16:0) (rxn10407), EC 6.2.1.3
   ATP + CoA + H+ + fa6 → PPi + AMP + Iso-C16:0 CoA  (cytosol)

94. b-ketoacyl synthetase (Anteiso-C17:1) (rxn10026), EC 2.3.1.41
   11 NADPH + 16 H+ + 6 Malonyl-CoA + 2-Methylbutyryl-CoA ⇌ 5 H2O + 11 NADP + 7 CoA + 6 CO2 + Fatty acid (Anteiso-C17:1)  (cytosol)

95. fatty-acid--CoA ligase (anteiso-C17:1) (rxn10020), EC 6.2.1.3
   ATP + CoA + Fatty acid (Anteiso-C17:1) → PPi + AMP + Anteiso-C17:1 CoA  (cytosol)

96. b-ketoacyl synthetase (n-C18:0) (rxn10029), EC 2.3.1.41
   16 NADPH + Acetyl-CoA + 23 H+ + 8 Malonyl-CoA → 7 H2O + 16 NADP + 9 CoA + 8 CO2 + ocdca  (cytosol)

97. fatty-acid-CoA ligase (octadecanoate transport via vectoral Co-A coupling) (rxn08454), EC 6.2.1.3
   ATP + CoA + H+ + ocdca → PPi + AMP + strcoa  (cytosol)

98. stearoyl-1-acylglycerol-3-phosphate O-acyltransferase (rxn10213), EC 2.3.1.51
   strcoa + 1-octadecanoyl-sn-glycerol 3-phosphate → CoA + 1,2-dioctadecanoyl-sn-glycerol 3-phosphate  (cytosol)

99. CDP-diacylglycerol synthetase (n-C18:0) (rxn08311), EC 2.7.7.41
   CTP + 1,2-dioctadecanoyl-sn-glycerol 3-phosphate ⇌ PPi + CDP-1,2-dioctadecanoylglycerol  (cytosol)

100. Phosphatidylserine syntase (n-C18:0) (rxn09210), EC 2.7.8.8
   L-Serine + CDP-1,2-dioctadecanoylglycerol → CMP + H+ + phosphatidylserine dioctadecanoyl  (cytosol)

101. Phosphatidylserine decarboxylase (n-C18:0) (rxn09202), EC 4.1.1.65
   2 H+ + phosphatidylserine dioctadecanoyl ⇌ CO2 + phosphatidylethanolamine dioctadecanoyl  (cytosol)

102. b-ketoacyl synthetase (n-C18:1) (rxn10030), EC 2.3.1.41
   15 NADPH + Acetyl-CoA + 22 H+ + 8 Malonyl-CoA → 7 H2O + 15 NADP + 9 CoA + 8 CO2 + octadecenoate  (cytosol)

103. fatty-acid-CoA ligase (octadecenoate transport via vectoral Co-A coupling) (rxn08455), EC 6.2.1.3
   ATP + CoA + H+ + octadecenoate → PPi + AMP + Octadecenoyl-CoA  (cytosol)

104. b-ketoacyl synthetase (Iso-C16:1) (rxn10034), EC 2.3.1.41
   11 NADPH + 16 H+ + 6 Malonyl-CoA + Isobutyryl-CoA ⇌ 5 H2O + 11 NADP + 7 CoA + 6 CO2 + Fatty acid (Iso-C16:1)  (cytosol)

105. fatty-acid--CoA ligase (Iso-C16:1) (rxn10019), EC 6.2.1.3
   ATP + CoA + Fatty acid (Iso-C16:1) → PPi + AMP + Iso-C16:1 CoA  (cytosol)

106. b-ketoacyl synthetase (n-C16:1) (rxn10036), EC 2.3.1.41
   13 NADPH + Acetyl-CoA + 19 H+ + 7 Malonyl-CoA → 6 H2O + 13 NADP + 8 CoA + 7 CO2 + hexadecenoate  (cytosol)

107. fatty-acid-CoA ligase (hexadecenoate transport via vectoral Co-A coupling) (rxn08453), EC 6.2.1.3
   ATP + CoA + H+ + hexadecenoate → PPi + AMP + Hexadecenoyl-CoA  (cytosol)

108. b-ketoacyl synthetase (Iso-C17:1) (rxn10038), EC 2.3.1.41
   11 NADPH + 16 H+ + 6 Malonyl-CoA + Isovaleryl-CoA ⇌ 5 H2O + 11 NADP + 7 CoA + 6 CO2 + Fatty acid (Iso-C17:1)  (cytosol)

109. fatty-acid--CoA ligase (Iso-C17:1) (rxn10021), EC 6.2.1.3
   ATP + CoA + Fatty acid (Iso-C17:1) → PPi + AMP + Iso-C17:1 CoA  (cytosol)

110. biotin-carboxyl-carrier-protein:carbon-dioxide ligase (ADP-forming) (rxn06672), EC 6.3.4.14
   ATP + H2CO3 + Holo-[carboxylase] ⇌ ADP + Phosphate + H+ + Carboxybiotin-carboxyl-carrier protein  (cytosol)

111. Spermidine acetyltransferase (N8) (rxn09265), EC 2.3.1.57
   Acetyl-CoA + Spermidine → CoA + H+ + N8-Acetylspermidine  (cytosol)

112. Spermidine acetyltransferase (spermine) (rxn09949), EC 2.3.1.57
   2 Acetyl-CoA + Spermine → 2 CoA + 2 H+ + N1,N12-Diacetylspermine  (cytosol)

113. acetyl-CoA:phosphinothricin N-acetyltransferase (rxn14279), EC 2.3.1.183
   Acetyl-CoA + Phosphinothricin ⇌ CoA + N-Acetylphinothricin  (cytosol)

114. L-Glutamate:ferredoxin oxidoreductase (transaminating) (rxn05760), EC 1.4.7.1
   2 L-Glutamate + Oxidizedferredoxin ⇌ 2-Oxoglutarate + L-Glutamine + 2 H+ + Reducedferredoxin  (cytosol)

115. rxn11732, EC 1.1.1.95
   NADH + 2-Oxoglutarate + H+ → NAD + 2-Hydroxyglutarate  (cytosol)

116. Ferredoxin:NADP+ oxidoreductase (rxn05937), EC 1.18.1.2
   NADP + H+ + Reducedferredoxin ⇌ NADPH + Oxidizedferredoxin  (cytosol)

117. Reduced ferredoxin:H+ oxidoreductase (rxn05759), EC 1.12.7.2
   2 Oxidizedferredoxin + H2 → 2 H+ + 2 Reducedferredoxin  (cytosol)

118. 2-oxobutanoate:ferredoxin 2-oxidoreductase (CoA-propionylating) (rxn05940), EC 1.2.7.1, 1.2.7.2
   CoA + 2-Oxobutyrate + Oxidizedferredoxin ⇌ CO2 + H+ + Propionyl-CoA + Reducedferredoxin  (cytosol)

119. PDH2 (rxn10951), EC 1.2.7.1
   CoA + Pyruvate + FMN + H+ → CO2 + Acetyl-CoA + FMNH2  (cytosol)

120. TMDSf (rxn11007), EC 2.1.1.45
   5-10-Methylenetetrahydrofolate + dUMP + FMNH2 ⇌ FMN + Tetrahydrofolate + dTMP  (cytosol)

121. 5,6,7,8-Tetrahydrofolate:NAD+ oxidoreductase (rxn00685), EC 1.5.1.3
   NAD + Tetrahydrofolate → NADH + 3 H+ + Folate  (cytosol)

122. 5,6,7,8-Tetrahydrofolate:NADP+ oxidoreductase (rxn00687), EC 1.5.1.3
   NADP + Tetrahydrofolate → NADPH + 3 H+ + Folate  (cytosol)

123. rxn90005, EC 2.7.1.40
   Pyruvate + TTP ⇌ Phosphoenolpyruvate + dTDP  (cytosol)

124. S-(5-deoxy-D-ribos-5-yl)-L-homocysteine homocysteine-lyase (rxn00955), EC 4.4.1.21
   H2O + S-Ribosylhomocysteine → D-Ribose + Homocysteine  (cytosol)

125. N-D-ribosylpurine ribohydrolase (rxn01683), EC 3.2.2.1
   H2O + Nebularine ⇌ D-Ribose + Purine  (cytosol)

126. Purine nucleoside:orthophosphate ribosyltransferase (rxn01684), EC 2.4.2.1
   Phosphate + H+ + Nebularine ⇌ Purine + Ribose 1-phosphate  (cytosol)

127. butanoate:NAD+ delta2-oxidoreductase (rxn01237), EC 1.3.1.31
   NADH + H+ + 2-Butenoate → NAD + Butyrate  (cytosol)

128. N-Acyl-O-acetylneuraminate O-acetylesterase (rxn01321), EC 3.1.1.53
   H2O + N-Acetyl-O-acetylneuraminate → Acetate + H+ + Neu5Ac  (cytosol)

129. Pyrimidine-5'-nucleotide phosphoribo(deoxyribo)hydrolase (rxn01562), EC 3.2.2.10
   H2O + Pyrimidine 5'-nucleotide → 3 H+ + ribose-5-phosphate + Pyrimidine  (cytosol)

130. D-Sedoheptulose-7-phosphate:thiamin diphosphate (rxn04678), EC 2.2.1.1
   TPP + Sedoheptulose7-phosphate ⇌ ribose-5-phosphate + 2-(1,2-Dihydroxyethyl)-TPP  (cytosol)

131. D-xylulose-5-phosphate:thiamin diphosphate (rxn04676), EC 2.2.1.1, 2.2.1.3
   TPP + D-Xylulose5-phosphate ⇌ Glyceraldehyde3-phosphate + 2-(1,2-Dihydroxyethyl)-TPP  (cytosol)

132. Shikimate:NADP+ 5-oxidoreductase (rxn01741), EC 1.1.1.25
   NADPH + H+ + 5-Dehydroshikimate → NADP + Shikimate  (cytosol)

133. Allantoin amidohydrolase (rxn01748), EC 3.5.2.5
   H2O + Allantoin → H+ + Allantoate  (cytosol)

134. allantoate amidohydrolase (rxn08114), EC 3.5.3.9
   2 H2O + 2 H+ + Allantoate → CO2 + 2 NH3 + Ureidoglycolate  (cytosol)

135. O-Succinyl-L-homoserine succinate-lyase (adding cysteine) (rxn01816), EC 2.5.1.48, 4.2.99.9
   Succinate + Cystathionine ⇌ L-Cysteine + O-Succinyl-L-homoserine  (cytosol)

136. thiazole phosphate synthesis (xylulose 5-phosphate), yeast-specific (rxn09631)
   Glycine + H+ + L-Cysteine + D-Xylulose5-phosphate + O-Acetyl-L-homoserine → 3 H2O + CO2 + NH3 + Pyruvate + Acetate + GABA + 4-Methyl-5--2-phosphoethyl-thiazole  (cytosol)

137. phosphopantothenate-cysteine ligase (rxn10003), EC 6.3.2.5
   CTP + L-Cysteine + 4-phosphopantothenate → Phosphate + H+ + CDP + (R)-4'-Phosphopantothenoyl-L-cysteine  (cytosol)

138. Lactaldehyde:NAD+ 1-oxidoreductase (rxn01835), EC 1.1.1.21
   NADH + H+ + 2-Oxopropanal → NAD + Lactaldehyde  (cytosol)

139. Propane-1,2-diol:NAD+ 1-oxidoreductase (rxn01879), EC 1.1.1.21
   NADPH + H+ + Lactaldehyde → NADP + 1,2-Propanediol  (cytosol)

140. CTP:N-acylneuraminate cytidylyltransferase (rxn01892), EC 2.7.7.43
   CTP + N-Acylneuraminate → PPi + CMP-N-acylneuraminate  (cytosol)

141. 2-Acyl-sn-glycero-3-phosphocholine acylhydrolase (rxn01982), EC 3.1.1.5
   H2O + 3-Lysolecithin → Carboxylic acid + H+ + Glycerophosphocholine  (cytosol)

142. D-O-Phosphoserine phosphohydrolase (rxn02046), EC 3.1.3.3
   H2O + D-O-Phosphoserine → Phosphate + H+ + D-Serine  (cytosol)

143. 2-Propyn-1-al:NAD+ oxidoreductase (rxn02106), EC 1.2.1.3
   H2O + NAD + 2-Propyn-1-al → NADH + 2 H+ + Propynoate  (cytosol)

144. dTDPglucose 4-epimerase (rxn02138), EC 5.1.3.2
   dTDPglucose ⇌ dTDP-galactose  (cytosol)

145. N-Acetylmuramoyl-Ala amidohydrolase (rxn02875), EC 3.5.1.28
   H2O + N-Acetylmuramoyl-Ala ⇌ L-Alanine + N-Acetyl-D-muramoate  (cytosol)

146. g-glutamyltransferase (rxn09521), EC 2.3.2.2
   L-Alanine + GSH ⇌ Cys-Gly + 5-L-Glutamyl-L-alanine  (cytosol)

147. N-Acetylmuramoyl-Ala amidohydrolase (rxn14346), EC 3.5.1.28
   H2O + N-Acetylmuramoyl-Ala ⇌ L-Alanine + N-Acetylmuramate  (cytosol)

148. 4-Methylumbelliferyl-acetate acylhydrolase (rxn02892), EC 3.1.1.56
   H2O + 4-Methylumbelliferyl acetate → Acetate + H+ + Hymecromone  (cytosol)

149. Trihexosylceramide N-acetylhexosaminohydrolase (rxn02922), EC 3.2.1.52
   H2O + Globoside → N-Acetyl-D-chondrosamine + Trihexosylceramide  (cytosol)

150. 3-Phospho-D-erythronate hydro-lyase (rxn02936), EC 4.2.1.11
   3-Phospho-D-erythronate ⇌ H2O + Phosphoenol-4-deoxy-3-tetrulosonate  (cytosol)

151. (S)-4-Amino-5-oxopentanoate:NADP+ 5-oxidoreductase (rxn02990), EC 1.2.1.41
   NADP + Phosphate + L-Glutamate1-semialdehyde ⇌ NADPH + L-Glutamyl 1-phosphate  (cytosol)

152. Androstan-3alpha,17beta-diol:NAD+ oxidoreductase (rxn03008), EC 1.1.1.53
   NADH + H+ + Androstanolone → NAD + Androstan-3alpha,17beta-diol  (cytosol)

153. 1-(1-Alkenyl)-sn-glycero-3-phosphocholine acylhydrolase (rxn03102), EC 3.1.1.5
   H2O + 1-Alkenylglycerophosphocholine → H+ + Glycerophosphocholine + Alkenate  (cytosol)

154. ATP:L-methione S-adenosyltransferase (rxn03264), EC 2.5.1.6
   H2O + ATP + Selenomethionine ⇌ Phosphate + PPi + Se-Adenosylselenomethionine  (cytosol)

155. dTDP-6-deoxy-L-mannose:NADP+ 4-oxidoreductase (rxn03269), EC 1.1.1.133
   NADPH + H+ + GDP-4-oxo-L-rhamnose → NADP + GDP-L-rhamnose  (cytosol)

156. rxn03282, EC 1.1.1.1
   NAD + 5beta-Cholestane-3alpha,7alpha,26-triol ⇌ NADH + H+ + 3alpha,7alpha-Dihydroxy-5beta-cholestan-26-al  (cytosol)